L-phenylalanine biosynthesis in Paraglaciecola mesophila

Class: Amino-acid biosynthesis. Proteins placed by automatic annotation (unreviewed entries).

Sub-pathway: phenylpyruvate from prephenate
Step 1 of 1: prephenate dehydratase (EC 4.2.1.51); chorismate mutase (EC 5.4.99.5). Genes: FX988_01041 (A0A857JI12)
  prephenate + H(+) = 3-phenylpyruvate + CO2 + H2O [RHEA:21648]
  chorismate = prephenate [RHEA:13897]
